Organism: [Anoxybacillus] calidus. Proteins placed by automatic annotation (unreviewed entries).

Sub-pathway: sulfite from sulfate
Step 1 of 3: sulfate adenylyltransferase (EC 2.7.7.4). Genes: sat (HNQ85_002850, A0A7V9Z1W1)
  sulfate + ATP + H(+) = adenosine 5'-phosphosulfate + diphosphate [RHEA:18133]
Step 2 of 3: adenylyl-sulfate kinase (EC 2.7.1.25). Genes: cysC (HNQ85_002849, A0A7V9Z1U6)
  adenosine 5'-phosphosulfate + ATP = 3'-phosphoadenylyl sulfate + ADP + H(+) [RHEA:24152]

Pathway: hydrogen sulfide biosynthesis (sulfur metabolism) in [Anoxybacillus] calidus.
